Pathway: Monobactam biosynthesis - Solanum dulcamara (climbing nightshade)
KEGG pathway sdul00261
Organism: Solanum dulcamara (climbing nightshade) (Eukaryotes > Plants > Eudicots > Nightshade family)
Projected from a reference pathway through KEGG orthologs, so not all of it need apply to this organism.
Class: Metabolism > Biosynthesis of other secondary metabolites

Reactions:
L-Aspartate => 4-Phospho-L-aspartate. ATP + L-Aspartate <=> ADP + 4-Phospho-L-aspartate (R00480, EC 2.7.2.4). Catalysed by aspartate kinase: 129887895; bifunctional aspartokinase / homoserine dehydrogenase 1: 129899142, 129902291.
Sulfate => Adenylyl sulfate. ATP + Sulfate <=> Diphosphate + Adenylyl sulfate (R00529, EC 2.7.7.4). Catalysed by 3'-phosphoadenosine 5'-phosphosulfate synthase: 129883058, 129896776, 129896777.
Pyruvate + L-Aspartate 4-semialdehyde => (2S,4S)-4-Hydroxy-2,3,4,5-tetrahydrodipicolinate. L-Aspartate 4-semialdehyde + Pyruvate <=> (2S,4S)-4-Hydroxy-2,3,4,5-tetrahydrodipicolinate + H2O (R10147, EC 4.3.3.7). Catalysed by 4-hydroxy-tetrahydrodipicolinate synthase: 129877526, 129894328.
(2S,4S)-4-Hydroxy-2,3,4,5-tetrahydrodipicolinate => 2,3,4,5-Tetrahydrodipicolinate. 2,3,4,5-Tetrahydrodipicolinate + NAD+ + H2O <=> (2S,4S)-4-Hydroxy-2,3,4,5-tetrahydrodipicolinate + NADH + H+ (R04198, EC 1.17.1.8). Catalysed by 4-hydroxy-tetrahydrodipicolinate reductase: 129886255.
(2S,4S)-4-Hydroxy-2,3,4,5-tetrahydrodipicolinate => 2,3,4,5-Tetrahydrodipicolinate. 2,3,4,5-Tetrahydrodipicolinate + NADP+ + H2O <=> (2S,4S)-4-Hydroxy-2,3,4,5-tetrahydrodipicolinate + NADPH + H+ (R04199, EC 1.17.1.8). Catalysed by 4-hydroxy-tetrahydrodipicolinate reductase: 129886255.

Other genes on the map:
129887894: uncharacterized protein LOC129887894 [K00133; EC 1.2.1.11]
